# Aminobenzoate degradation - Parasedimentitalea psychrophila
KEGG pathway ppso00627
Organism: Parasedimentitalea psychrophila (Prokaryotes > Bacteria > Alphaproteobacteria > Parasedimentitalea)
Genes are placed on KEGG's reference pathway by orthology. The organism may not use every step.
Class: Metabolism > Xenobiotics biodegradation and metabolism

[Reactions]
Anthranilate => Anthraniloyl-CoA. ATP + Anthranilate + CoA <=> AMP + Diphosphate + Anthraniloyl-CoA (R00982, EC 6.2.1.32). Catalysed by 2-aminobenzoate-CoA ligase: QPJ95_19870.
Anthraniloyl-CoA => 2-Amino-5-oxocyclohex-1-enecarbonyl-CoA. Anthraniloyl-CoA + Oxygen + 2 NADH + 2 H+ <=> 2-Amino-5-oxocyclohex-1-enecarbonyl-CoA + H2O + 2 NAD+ (R03998, EC 1.14.13.40). Catalysed by anthraniloyl-CoA monooxygenase: QPJ95_19895.
Anthraniloyl-CoA => 2-Amino-5-oxocyclohex-1-enecarbonyl-CoA. Anthraniloyl-CoA + Oxygen + 2 NADPH + 2 H+ <=> 2-Amino-5-oxocyclohex-1-enecarbonyl-CoA + H2O + 2 NADP+ (R03999, EC 1.14.13.40). Catalysed by anthraniloyl-CoA monooxygenase: QPJ95_19895.
Benzoyl phosphate => Benzoate. Benzoyl phosphate + H2O <=> Benzoate + Orthophosphate (R01421, EC 3.6.1.7). Catalysed by acylphosphatase: QPJ95_20345.
4-Hydroxybenzoate => 4-Hydroxybenzoyl-CoA. ATP + 4-Hydroxybenzoate + CoA <=> AMP + Diphosphate + 4-Hydroxybenzoyl-CoA (R01300, EC 6.2.1.27). Catalysed by 4-hydroxybenzoate-CoA ligase: QPJ95_08515.
Benzoate => Benzoyl-CoA. ATP + Benzoate + CoA <=> AMP + Diphosphate + Benzoyl-CoA (R01422, EC 6.2.1.25). Catalysed by 4-hydroxybenzoate-CoA ligase: QPJ95_08515.
3,4-Dihydroxybenzoate => 4-Carboxy-2-hydroxymuconate semialdehyde. 3,4-Dihydroxybenzoate + Oxygen <=> 4-Carboxy-2-hydroxymuconate semialdehyde (R01632, EC 1.13.11.8). Catalysed by protocatechuate 4,5-dioxygenase, alpha chain: QPJ95_03905; protocatechuate 4,5-dioxygenase, beta chain: QPJ95_03900.
Phenol => Catechol. Phenol + Oxygen + NADPH + H+ <=> Catechol + NADP+ + H2O (R00815, EC 1.14.13.7). Catalysed by phenol 2-monooxygenase (NADPH): QPJ95_15790.
Phenol => 4-Hydroxybenzoate. 4-Hydroxybenzoate <=> Phenol + CO2 (R01238, EC 4.1.1.61). Catalysed by flavin prenyltransferase: QPJ95_00970.
Benzonitrile => Benzamide. Benzonitrile + H2O <=> Benzamide (R05596, EC 4.2.1.84). Catalysed by nitrile hydratase subunit alpha: nthA (QPJ95_12860); nitrile hydratase subunit beta: nthB (QPJ95_12865).
Benzamide => Benzoate. Benzamide + H2O <=> Benzoate + Ammonia (R05590, EC 3.5.1.4). Catalysed by amidase: QPJ95_23235.
3-O-Methylgallate => 2-Pyrone-4,6-dicarboxylate. 3-O-Methylgallate + Oxygen <=> 2-Pyrone-4,6-dicarboxylate + Methanol (R04280, EC 1.13.11.8). Catalysed by protocatechuate 4,5-dioxygenase, alpha chain: QPJ95_03905; protocatechuate 4,5-dioxygenase, beta chain: QPJ95_03900.
2-Pyrone-4,6-dicarboxylate => (1E)-4-Oxobut-1-ene-1,2,4-tricarboxylate. 2-Pyrone-4,6-dicarboxylate + H2O <=> (1E)-4-Oxobut-1-ene-1,2,4-tricarboxylate (R04277, EC 3.1.1.57). Catalysed by 2-pyrone-4,6-dicarboxylate lactonase: QPJ95_03910.
Gallate => (1E)-4-Oxobut-1-ene-1,2,4-tricarboxylate. Gallate + Oxygen <=> (1E)-4-Oxobut-1-ene-1,2,4-tricarboxylate (R09565, EC 1.13.11.8). Catalysed by protocatechuate 4,5-dioxygenase, alpha chain: QPJ95_03905; protocatechuate 4,5-dioxygenase, beta chain: QPJ95_03900.
3-O-Methylgallate => 4-Carboxy-2-hydroxy-6-methoxy-6-oxohexa-2,4-dienoate. 3-O-Methylgallate + Oxygen <=> 4-Carboxy-2-hydroxy-6-methoxy-6-oxohexa-2,4-dienoate (R09272, EC 1.13.11.8). Catalysed by protocatechuate 4,5-dioxygenase, alpha chain: QPJ95_03905; protocatechuate 4,5-dioxygenase, beta chain: QPJ95_03900.
2-Hydroxy-2-hydropyrone-4,6-dicarboxylate + NAD+ <=> 2-Pyrone-4,6-dicarboxylate + NADH + H+ (R04278, EC 1.1.1.312). Catalysed by 2-hydroxy-4-carboxymuconate semialdehyde hemiacetal dehydrogenase: QPJ95_03935.
2-Hydroxy-2-hydropyrone-4,6-dicarboxylate + NADP+ <=> 2-Pyrone-4,6-dicarboxylate + NADPH + H+ (R04279, EC 1.1.1.312). Catalysed by 2-hydroxy-4-carboxymuconate semialdehyde hemiacetal dehydrogenase: QPJ95_03935.
